A KEGG organism pathway
Organism: Lysobacter enzymogenes M497-1 (Prokaryotes > Bacteria > other Gammaproteobacteria > Lysobacter)
Projected from a reference pathway through KEGG orthologs, so not all of it need apply to this organism.

Genes:
* LEN_2283: pseudolysin [K08604; EC 3.4.24.25]
* LEN_2284: hemagglutinin/protease [K08604; EC 3.4.24.25]

Name of this pathway: Vibrio cholerae infection - Lysobacter enzymogenes M497-1
KEGG pathway lem05110
Class: Human Diseases > Infectious disease: bacterial

Cholera toxin (CTX) is one of the main virulence factors of Vibrio cholerae. Once secreted, CTX B-chain (CTXB) binds to ganglioside GM1 on the surface of the host's cells. After binding takes place, the entire CTX complex is carried from plasma membrane (PM) to endoplasmic reticulum (ER). In the ER, the A-chain (CTXA) is recognized by protein disulfide isomerase (PDI), unfolded, and delivered to the membrane where the membrane-associated ER-oxidase, Ero1, oxidizes PDI to release the CTXA into the protein-conducting channel, Sec61. CTXA is then retro-translocated to the cytosol and induces water and electrolyte secretion by increasing cAMP levels via adenylate cyclase (AC) to exert toxicity. Other than CTX, Vibrio cholerae generates several toxins that are perilous to eukaryotic cells. Zonula occludens toxin (ZOT) causes tight junction disruption through protein kinase C-dependent actin polymerization. RTX toxin (RtxA) causes actin depolymerization by covalently cross-linking actin monomers into dimers, trimers, and higher multimers. Vibrio cholerae cytolysin (VCC) is an important pore-forming toxin. The assembly of VCC anion channels in cells cause vacuolization and lysis.
